microRNA family: miR-25/32/92/367 (seed AUUGCAC)
Species: Pan troglodytes
Database: TargetScanHuman 8.0
Description: Members: ptr-miR-25 CAUUGCACUUGUCUCGGCUGA; ptr-miR-32 UAUUGCACAUUACUAAGUUGC; ptr-miR-367 AAUUGCACUUUAGCAAUGGUGA; ptr-miR-92 UAUUGCACUUGUCCCGGCCUGU; ptr-miR-92b UAUUGCACUCGUCCCGGCCUCC
Method: default predictions from seed matches in 3' UTRs; a lower score predicts stronger repression; sites lie in this species' sequence aligned to the human 3' UTR, and genes are matched by the human symbol

Cumulative weighted context++ score -0.4 or lower (171):
AARS1, ACTC1, ADCY3, ADRB1, AIDA, ALKAL2, ANKIB1, ANP32E, APPL1, ARMC1, ARRDC3, ASPH, ASPN, ATXN3, B3GALT2, BCAT2, BLTP1, BTG2, BTLA, C11orf24, C21orf91, CALN1, CAMK2A, CBLN4, CCNC,
CD69, CDCA7L, CDKN1C, CEP41, CHCHD10, CHST1, CHST7, CIC, CLDN11, CNEP1R1, CNIH1, CPEB3, DCAF6, DKK3, DNAJB9, DNAJC30, DPY30, DUS2, DUSP10, DUSP5, EFR3A, EIF4G2, EPB41L4A-AS2, ERGIC2, ESRP1,
EVX2, FAM133B, FAM19A1, FAM20C, FAR1, FBXW7, FHL2, FMR1, FNIP1, FOXN2, FXR1, FZD10, G3BP2, GLRA1, GNAQ, GOLGA4, GOLGA8J, GPR180, GRAMD2B, GRHL1, GRIA1, HAND1, HAND2, HERPUD2, HIPK3,
IDH1, ISCA1, ITGA5, ITGAV, ITPRID2, JOSD1, KALRN, KAT2B, KIAA1279, KLF2, KLF4, KLHL14, KLHL15, LHFPL2, LMBR1L, LURAP1L, MAN2A1, MAP2K4, MARCHF4, MCOLN2, MIA3, MMD, MOAP1, MOCS2, MORC3,
MPP1, MTMR9, MYO1B, NECAP1, NEFH, NEFM, NFIA, NFIB, NFIX, NKX2-3, NOVA1, NSF, OAZ3, P3H3, PAX9, PCOLCE2, PDE10A, PIK3R3, PKDCC, PLEKHA1, PLEKHB2, PPCS, PPP1R37, PTAR1, PTGER4,
RAB23, RAP1B, RASSF3, RBM47, REV3L, REXO1, RGS3, RHPN2, RIC1, RNF141, RNF180, RNF38, RNF4, RPL15, RSBN1, SCRG1, SERTAD3, SLC12A5, SLC17A6, SLC25A32, SNAPC1, SNN, SOSTDC1, SOX4, SPRYD4,
SRPRA, TACC2, TAGAP, TCF21, TEAD1, TECPR2, TEF, TENT4A, TGIF1, TMEM143, TMEM229A, TMF1, TOB1, UBE2Z, UBXN4, UGP2, USP28, WASL, WWP2, ZFYVE21, ZNF287

Score from -0.4 to -0.2 (337):
H3-5P, CDK5R1, RBFOX2, GOLGA8I, MYO10, ARRDC4, MYLK, ADAMTSL1, DDX3Y, CELF2, CHMP7, KCNN3, LOC100613625, HMX3, AC068987.1, HYCC2, NF2, MYLIP, ITM2B, LMO2, PIP5K1C, FMN2, GFPT2, PIK3AP1, PTPRG,
IRS2, PHTF2, PPP1R12A, DDHD2, ADAM19, MYCBP2, CHRM5, RRN3, DNAJB12, LATS2, CCNE2, IPO5, TENT5A, CDC42, PCDH11Y, GATA6, FOXG1, PTPRK, RABGAP1L, SELENOT, ZDHHC5, PLEKHG3, SYT1, ADGRB3, COL19A1,
PEX3, ITPR1, DSCAML1, RAP1A, SLC9A1, ARHGEF10, CPEB4, DMP1, ATP8B1, NKX2-4, SLC2A14, HIVEP1, FKBP14, PEAK1, LMTK1, C16orf87, CPLX2, PEX5L, FNDC3B, DSTYK, PCDH20, NSMAF, LIN54, C5orf30, BCL2L11,
ZFPM2, TFAP2E, GABRA3, EIF1, GRAMD1B, UVRAG, YWHAZ, IBTK, ST6GAL2, SIRPA, ANO8, NIPAL1, SOCS5, TOR1B, NETO1, KLHDC10, HAPLN1, C2orf69, MINAR1, CPEB2, GALNT7, PTF1A, SLC9A2, TRAF3, TMED5,
PDXDC1, XPR1, PLPP3, YIPF4, SLC4A10, GAP43, VPS54, MEF2D, ING2, FAM135A, OTUD3, SREK1IP1, SH3D19, ARID1B, GAA, ZFC3H1, GPR173, PMEPA1, QKI, USP45, CCNJL, C2CD4C, PALLD, PRKAR1B, GATA2,
EXOC5, CDC27, VPS4B, AIFM1, CNNM4, PCDH7, PTPRJ, EDEM1, PIK3CB, CPLX1, NR4A3, ZEB2, ADM, GIT2, PTEN, WRNIP1, DTX2, ARHGAP29, NPTN, TWF1, HECW1, AP1AR, LPP, SCN8A, SLC32A1,
JPH2, STRN3, KLHL3, BAZ2B, DOCK5, ZNF804A, PAX3, HAS3, SLX4, SLC25A51, HOXC8, PDHB, DACT1, PRKCE, FAM110B, HOXB8, FASLG, ELOVL4, KLF6, GRK5, LYST, C20orf194, ZBTB40, PDZD2, SYNJ1,
MTF1, ERC2, LONRF3, SLC24A3, LRATD1, DCP2, SGPP1, DSC2, KMT5B, GPR137C, ADAM10, FNIP2, FOXP2, GOLGA8K, LBX1, SMIM14, FSTL1, ROBO2, RGL1, TULP4, XYLT2, EOMES, EBAG9, CHRM2, RRBP1,
LRCH1, DENND4B, GPM6A, BSDC1, TTC28, DPP10, MBD2, NSMF, COL27A1, CASK, PWWP2A, NUP43, RFX1, VWA5B2, CREB1, ASB7, DUSP1, TBX20, SLC2A3, PDE8A, SLC6A1, ITGA6, CACNA1I, SLC39A6, JMY,
LRP1B, PRDM13, C10orf118, KLHL31, CXCL5, E2F3, ZNF804B, SUN1, TMEM200B, FRY, CASD1, ITGA8, PPP1R12C, SATB2, FAM110C, DRGX, GLYR1, MTDH, HOXC4, SYNDIG1, POFUT4, PCMTD1, ZC2HC1A, CACNA2D1, SIK1,
S100A2, NEURL1B, BCL11B, PAPD4, UBASH3B, MARK1, RPS6KA4, DOCK9, TCF4, IKZF4, TRAK2, FHIP1B, NHLH2, NSG1, DNAJC27, SKI, FCHO2, PCGF3, CSMD3, INSL5, SOX11, SPHK2, SLC37A3, DDIT4, HOXC12,
IQGAP2, NRF1, TOB2, OSBPL5, DAB2IP, ACOX1, PIKFYVE, GOLGA3, HAS2, TMCC1, CXXC5, NPNT, FNBP4, RNF166, LDLRAD4, GOLGA8A, ADAMTSL3, GOLGA8B, C5orf24, EIF5A2, GDF11, ANKRD44, ADAMTS9, TMEM255A, AFF1,
ZCCHC2, BRMS1L, MRS2, SDC2, SEC31B, UBE2W, ARHGEF17, RAD21, FGB, TSC1, CXXC4, SKOR1, IMPA2, KBTBD8, EN2, SERTAD2, COL1A2, MIER3, SMAD7, TMCC3, MTHFD2, DOK5, H3-3B, SESN3, PER2,
GOLGA1, GNS, EVI5, KIF5B, ASXL2, CADM2, OSER1, AURKA, TMEM87A, FOSL2, PHLPP2, PAFAH1B1

Score weaker than -0.2, or not scored (516):
ZNF469, SMURF1, GPRC5A, HNRNPU, HERC2, PANK3, SNAP91, DNMT3A, ZNF496, EPB41L4A, FHIP2A, TRPM3, AGGF1, AKAP10, FBN1, RFX7, C16orf52, RP11-766F14.2, RUNX1T1, OTUD4, SSBP2, HNRNPA0, HNF1B, SETD1B, SESTD1,
NOVA2, ADAM23, EGR2, NUDCD3, NCKAP5, CTNNBIP1, FST, RNF44, INSYN2B, LIN28A, TTC14, SLC1A1, MMP16, DCAF8, TOR1AIP2, ARK2N, SLC4A8, PLD1, HECW2, TET2, TRIP12, XRN1, NRAS, RNF10, NPC1,
SNX2, UBE2G1, DLGAP2, ZFHX4, TTBK2, SORCS3, DCLK2, ARFGEF2, MGLL, ZBTB10, POLK, NECTIN1, DCAF10, PRPF40A, NUCKS1, COG1, FUBP1, CSRNP3, DBT, RIMS2, ACAN, C20orf112, MYH9, PLEKHM1, PALM2AKAP2,
SLC38A2, ACTR3, TRPC4, TPBGL, GIGYF2, PDE3B, PAXBP1, TPCN1, SMARCA5, USP31, CENPF, CACNA1C, ALPK3, SEMA6D, PPP1R3D, MBOAT2, RAB14, NLK, GATAD2B, CREB3L2, SP1, RASSF2, PDZD8, NF1, KDM2A,
PPM1H, ATRX, BMP7, SLC16A10, RAG1, ZNF451, NACC2, SAR1B, ROBO1, SMAD6, RP1-170O19.20, GRIK3, KCNH1, ATL3, MYT1L, ARPP19, PGAM1, C11orf87, FBXO32, ABL2, NEDD4L, SLC30A10, TMEM184B, LRRC8B, DIRAS1,
MSRB3, TTC9, BCL9, REST, FAM117B, PRKAA2, MTF2, GOLGA7, MOB4, MAP4K2, CSMD1, PPP1R9A, PNISR, NOTCH1, TBX3, FREM2, SLC24A4, DAAM1, ANKRD13C, KLHL11, ICK, FOXP1, RYR3, STX17, CASKIN1,
AC010327.2, LUZP1, ADGRA2, ENTPD4, MARCHF8, DPP8, NEGR1, FRYL, AGO3, NRG1, ABI2, TNPO1, TWIST1, RBL2, ARF1, PRKAB2, LRRFIP2, AC012123.1, CERK, ELOA, MAP1B, FBXO33, USP36, PDS5A, CEP350,
SGCD, CUL3, TCHP, ZNF597, NCOA1, KCNK10, RAD51D, NUTF2, LCOR, SPOCK2, FBN2, CORO2A, DYRK2, KCNJ3, ZBTB34, GRID2, HIPK1, DDI2, CDC42BPA, ZNF827, AP5M1, PAX5, PRKAR2B, GID4, HERC3,
ZBTB20, PTPRD, BSN, PAWR, ANO4, DCC, LRRC1, CNTN4, PHLDA1, RASAL2, LOC454345, ITPRIPL2, ZNF148, CDC42EP2, SRPK2, PPIP5K2, SLC44A1, NXPE3, LRRC20, MFHAS1, HOXD10, ATP7A, ZNF652, DUSP6, SLC25A36,
GLUL, EZH2, ANK3, KCND2, SBNO1, UBR1, GAN, PCDH10, KIF1B, FAM81A, SLC7A11, DOCK4, BMP2K, TTPAL, ZDHHC23, NAA15, SNX13, ATP11A, GPR158, DDX3X, GXYLT1, GLCE, NUFIP2, GCLM, GPC6,
IBSP, CTTNBP2, SP4, CFL2, TEX2, ATXN7, GREB1L, SLC30A7, ADO, TRHDE, ESRRG, EPC2, TOP1, ATMIN, MRPS25, ATP2A2, SFMBT2, C6orf62, COL5A1, BLOC1S5, ATXN1, NRK, CCT6A, EPS8, FRS2,
TRAM2, RNF11, FOXP4, KPNA5, RP11-1055B8.7, POFUT2, CLIP4, TUB, BICRAL, CNOT2, PIP4K2C, NEO1, TBC1D19, PITPNA, PPP6C, PAPOLA, MAT2B, CHGA, METAP1, ZNF385B, ZDHHC3, TRIO, N4BP2, STARD13, MYO18A,
ARPC2, SFXN1, TSSK6, STAU2, CRTAM, PITPNM2, CCNJ, MITF, DENND4C, MBNL3, TNRC6B, STYX, MYO5A, BACH1, RBM27, EPG5, ATP6V1B2, ZNF521, DAG1, ZFP91, FAM76B, FARP1, VCL, NCOA3, ZBTB18,
ZBTB46, NRP1, PLXDC2, SIK2, KMT2E, NFAT5, KLF3, AFF4, ZNF385D, GPATCH8, WDR81, ANGPTL2, PCDH1, SIM2, SETD5, CALM3, KCNC4, AIFM2, BMPR1A, ZDHHC21, RFX3, IKZF2, GRM2, MAPK8, SOCS6,
AHCYL1, TTLL7, EPHA8, PDCD6IP, CDH19, UNC79, DESI1, CLGN, CD2AP, CAND1, KLHL29, HOXD11, RAB8B, CHD9, RP11-770J1.4, PAIP1, ASTN1, PCDH11X, LRRC4, JADE2, ZNF512B, ZNF654, ZFHX3, SLC25A16, QSER1,
SORL1, ARFGEF1, RBPJ, COPS2, SEL1L3, LGALSL, WDFY3, TGFB2, SOBP, CCDC71L, ATG14, ARL5B, IGFBP7, SDC3, KCNA1, PLEKHA6, ENTPD5, KCTD8, SLC45A4, MS4A2, CDK16, RBFOX1, FOXN3, SMG1, STRN,
AXL, STX7, NKPD1, RAB3C, RBPMS2, SH3PXD2A, AZIN1, HMGA2, FBXO41, CEND1, MLLT10, PROX1, FKBP1A, PIK3CA, FBXO28, PDS5B, SLC5A12, NAV3, INSYN2A, KIF3B, CCSER2, FBXL17, USP44, TRIM33, FHL3,
TFAP2A, HOXA3, RNF150, HEG1, BAK1, ATXN1L, INAFM1, TBC1D12, WWC1, OXSR1, DMXL1, PRDM16, ELOVL6, SEMA3A, CRACD, ELK4, USF2, PRC1, BAZ2A, SETD7, SNAI1, CEBPA, NBEAL1, WDR37, NSD3,
ATOSA, GRM7, SNX30, CLK3, DLG5, TMEM50B, XKR7, VPS13B, PRRC2B, KRT1, SPTBN4, CBFA2T3, TBC1D30, PDP2, PARP8, JARID2, CHSY3, TFDP2, INSIG1, NOL7, EIF5B, HHIP, CPEB1, SLC12A2, EFR3B,
AQP2, PURG, GRAMD4, NPAS3, ATP2B4, BMPR2, UPF2, NFYB, KIAA1549L, ALX4, AFF3, DCHS2, PHF3, SCUBE3, RORA, NFATC2IP, CLEC16A, TENT4B, HSPE1-MOB4, DCX, ABHD13, NAA50, ERBIN, TENM1, SDK1,
S1PR1, DCP1A, SGK3, SLC45A3, PPARGC1B, SLC9A7, KAT7, STAG2, TBL1XR1, NIPBL, C8orf44-SGK3, RANBP9, RPS6KB1, CENPP, KCNK3, ARID5B
